Target: Rasgef1b
Organism: Rattus norvegicus (translated from human by orthology)
Identifier: A0A8I6AKE8

Regulation collected from pathway and interaction resources:
1. Plppr1 activates Rasgef1b [SIGNOR; PMID 27058420]
2. Arx (Homeobox protein ARX) represses transcription of Rasgef1b [ExTRI, NTNU.Curated; PMID 22355284]
3. Foxp3 regulates transcription of Rasgef1b [HTRIdb; PMID 20554955]